Organism: Akanthomyces lecanii RCEF 1005. Proteins placed by automatic annotation (unreviewed entries).

Sub-pathway: AMP from IMP
Step 1 of 2: adenylosuccinate synthase (EC 6.3.4.4). Genes: LEL_03672 (A0A162KJX0), LEL_06625 (A0A168GUJ1), LEL_03303 (A0A168IYR6)
  IMP + L-aspartate + GTP = N(6)-(1,2-dicarboxyethyl)-AMP + GDP + phosphate + 2 H(+) [RHEA:15753]
Step 2 of 2: adenylosuccinate lyase (EC 4.3.2.2). Genes: LEL_08905 (A0A168CQL1)
  (2S)-2-[5-amino-1-(5-phospho-beta-D-ribosyl)imidazole-4-carboxamido]succinate = 5-amino-1-(5-phospho-beta-D-ribosyl)imidazole-4-carboxamide + fumarate [RHEA:23920]
  N(6)-(1,2-dicarboxyethyl)-AMP = fumarate + AMP [RHEA:16853]

Pathway: AMP biosynthesis via de novo pathway (purine metabolism) in Akanthomyces lecanii RCEF 1005.
